Oxidative phosphorylation in Oxalicibacterium faecigallinarum

Class: Energy metabolism. Proteins placed by automatic annotation (unreviewed entries).

Member: cytochrome-c oxidase (EC 7.1.1.9). Genes: coxA (GCM10008066_21480, A0A8J3AZD8), GCM10008066_07280 (A0A8J3F1X0)
  4 Fe(II)-[cytochrome c] + O2 + 8 H(+)(in) = 4 Fe(III)-[cytochrome c] + 2 H2O + 4 H(+)(out) [RHEA:11436]
